57171.3 (emmamglass/ProbioticsAndWomensHealth): Valine, leucine and isoleucine degradation
Organism: Corynebacterium mucifaciens
9 reactions and 12 genes.
The model file names no subsystems; reactions are grouped by the subsystem or pathway that their identifiers have in BiGG, VMH, KEGG or MetaCyc, so a group may be only a fragment of its pathway.
Identifiers like cii:CIMIT_02660 are KEGG genes, often of other species, which seem to stand in for this genome's matching genes.

1. Propionyl-Coa Carboxylase, EC 6.4.1.3
   ATP + Propionyl-CoA + H2CO3 -> D-methylmalonyl-CoA + ADP + Phosphate + H+  (cytosol)
   Genes: cii:CIMIT_02660 or cuv:CUREI_02305 or cuv:CUREI_03890 or cuv:CUREI_02245 or csan:E3227_01780 or cpeg:CPELA_00985

2. (S)-3-Hydroxyisobutyryl-CoA hydro-lyase, EC 4.2.1.17
   Methacrylyl-CoA + H2O <-> (S)-3-Hydroxyisobutyryl-CoA  (cytosol)
   Genes: dex:HWD60_13890 or cuv:CUREI_03920

3. Enoyl-Coa Hydratase, 3-Hydroxyisovaleryl-Coa Forming, EC 4.2.1.17
   Dimethylacryloyl-CoA + H2O <-> 3-Hydroxyisovaleryl-CoA  (cytosol)
   Genes: dex:HWD60_13890 or cuv:CUREI_03920

4. Unsaturated Acyl-Coa Hydratase, EC 4.2.1.17
   2-methyl-3-hydroxy-butyryl-CoA <-> Tiglyl-CoA + H2O  (cytosol)
   Genes: dex:HWD60_13890 or cuv:CUREI_03920

5. 3-Hydroxy-2-methylpropanoate:NAD+ oxidoreductase, EC 1.1.1.31, 1.1.1.35
   (2R)-3-hydroxy-2-methylpropanoate + NAD <-> (2S)-2-methyl-3-oxopropanoate + NADH + H+  (cytosol)
   Genes: blut:EW640_11700 or cuv:CUREI_01135

6. (S)-Methylmalonate semialdehyde:NAD+ oxidoreductase, EC 1.2.1.3
   3-Oxo-2-methylpropanoate + H2O + NAD <-> Methylmalonate + NADH + 2 H+  (cytosol)
   Genes: sld:T261_0279

7. Valine Transaminase, EC 2.6.1.42, 2.6.1.6
   L-Valine + 2-Oxoglutarate <-> L-Glutamate + 3-Methyl-2-oxobutanoate  (cytosol)
   Genes: cuv:CUREI_08090

8. Isoleucine Transaminase, EC 2.6.1.42
   L-Isoleucine + 2-Oxoglutarate <-> L-Glutamate + 3MOP  (cytosol)
   Genes: cuv:CUREI_08090

9. BRANCHED-CHAINAMINOTRANSFERLEU-RXN, EC 2.6.1.42, 2.6.1.6, 2.6.1.67
   L-Leucine + 2-Oxoglutarate <-> 4MOP + L-Glutamate  (cytosol)
   Genes: cuv:CUREI_08090